Glycerophospholipid metabolism in Spirochaeta africana DSM 8902

Class: Membrane lipid metabolism. Proteins placed by automatic annotation (unreviewed entries).

Member: glycerol-3-phosphate dehydrogenase [NAD(P)(+)] (EC 1.1.1.94); glycerol-3-phosphate dehydrogenase (NAD(+)) (EC 1.1.1.8). Genes: gpsA (Spiaf_0333, H9UFZ6)
  sn-glycerol 3-phosphate + NAD(+) = dihydroxyacetone phosphate + NADH + H(+) [RHEA:11092]
  sn-glycerol 3-phosphate + NADP(+) = dihydroxyacetone phosphate + NADPH + H(+) [RHEA:11096]
